Staphylococcus pseudintermedius HSP226
======================================

Carbohydrate-active enzymes of this genome, by CAZy family (locus or protein name [GenBank protein]).
Taxonomy ID: 283734
Lineage: cellular organisms; Bacteria; Bacillati; Bacillota; Bacilli; Caryophanales; Staphylococcaceae; Staphylococcus; Staphylococcus intermedius group
Glycoside Hydrolases (GH) in 18 proteins; GlycosylTransferases (GT) in 24 proteins; Carbohydrate Esterases (CE) in 2 proteins; Carbohydrate-Binding Modules (CBM) in 4 proteins

GH1 (2): K9E87_03130 (LacG) [UAS10144.1]; K9E87_00360 [UAS09618.1]
GH2 (1): K9E87_01250 [UAS09784.1]
GH4 (1): K9E87_12770 [UAS09467.1]
GH13 (2): K9E87_00540 [UAS10735.1]; K9E87_12580 (TreC) [UAS09436.1]
GH20 (1): K9E87_00760 [UAS09692.1]
GH23 (1): K9E87_11620 [UAS09280.1]
GH32 (1): K9E87_03920 [UAS10278.1]
GH35 (1): K9E87_00655 [UAS09671.1]
GH73 (5): K9E87_08850 [UAS08772.1]; K9E87_05285 [UAS10496.1]; K9E87_01515 [UAS09830.1]; K9E87_09705 [UAS08926.1]; K9E87_02640 [UAS10048.1]
GH101 (1): K9E87_00630 [UAS09666.1]
GHnc (1): K9E87_01760 [UAS09877.1]
GT2 (6): K9E87_01565 [UAS09839.1]; K9E87_10945 [UAS09160.1]; K9E87_00780 (PgaC) [UAS09696.1]; K9E87_10880 [UAS09147.1]; K9E87_01560 [UAS10740.1]; K9E87_08815 [UAS08766.1]
GT4 (8): K9E87_06820 (BshA) [UAS08396.1]; K9E87_02315 [UAS09984.1]; K9E87_08785 [UAS08760.1]; K9E87_01580 [UAS09842.1]; K9E87_00985 (GtfA) [UAS09734.1]; K9E87_01570 [UAS09840.1]; K9E87_01225 [UAS09779.1]; K9E87_08800 [UAS08763.1]
GT8 (1): K9E87_00990 (GtfB) [UAS09735.1]
GT26 (1): K9E87_11305 [UAS09224.1]
GT28 (2): K9E87_09160 [UAS08820.1]; K9E87_06985 [UAS08428.1]
GT51 (3): K9E87_04340 (SgtB) [UAS10355.1]; K9E87_05485 [UAS10535.1]; K9E87_06865 [UAS08405.1]
GT119 (2): K9E87_03695 [UAS10243.1]; K9E87_08450 [UAS08697.1]
GTnc (1): K9E87_10990 [UAS09166.1]
CE4 (1): K9E87_00770 (IcaB) [UAS09694.1]
CE9 (1): K9E87_00680 (NagA) [UAS09676.1]
CBM40+GH33 (1): K9E87_08115 [UAS08637.1]
CBM50 (1): K9E87_06720 (EbpS) [UAS08378.1]
CBM50+CBM50 (1): K9E87_11155 [UAS09197.1]
CBM50+CBM50+CBM50 (1): K9E87_12635 [UAS09446.1]